Cytoskeleton organisation > actin and tubulin folding > post-CCT Tubulin folding pathway > tubulin folding cofactor (ARL2)
Ananas comosus, MapMan bin assignment (PLAZA 5.0)

Identifier: 20.3.3.2
Parent bin: Cytoskeleton organisation > actin and tubulin folding > post-CCT Tubulin folding pathway

Genes assigned to this bin (1):
- Aco008632
